MapMan bin: Protein homeostasis > ubiquitin-proteasome system > membrane-associated protein degradation > chloroplast-associated protein degradation (CHLORAD) > E3 ubiquitin protein ligase (SP1)
Species: Oryza alta
Database: MapMan bin assignment (PLAZA 5.0)
Identifier: 19.2.4.3.1
Parent bin: Protein homeostasis > ubiquitin-proteasome system > membrane-associated protein degradation > chloroplast-associated protein degradation (CHLORAD)

Genes assigned to this bin (2):
- GWHGAZTO092847
- GWHGAZTO045368
